Organism: Miscanthus sinensis
Source: MapMan bin assignment (PLAZA 5.0)

NADH dehydrogenase complex (72):
Misin01G073600, Misin01G105800, Misin01G123100, Misin01G249800, Misin01G262200, Misin01G268100, Misin01G287500, Misin01G375500, Misin01G384700, Misin01G455000, Misin01G491500, Misin01G497300, Misin02G052000, Misin02G093500, Misin02G111200, Misin02G258100, Misin02G261200, Misin02G277100, Misin02G365000, Misin02G378800, Misin02G447400, Misin02G476000, Misin03G002500, Misin03G261100, Misin03G307700,
Misin04G278500, Misin04G291100, Misin04G326300, Misin04G337600, Misin05G156500, Misin05G246500, Misin05G253600, Misin05G261800, Misin05G265400, Misin05G279800, Misin05G299000, Misin06G116000, Misin06G148900, Misin06G232800, Misin06G238600, Misin06G244500, Misin06G271000, Misin07G162800, Misin07G268000, Misin07G305700, Misin07G333800, Misin07G360900, Misin07G367600, Misin07G541500, Misin08G146400,
Misin08G170000, Misin08G326500, Misin12G046000, Misin13G033600, Misin13G111200, Misin13G150900, Misin16G070700, Misin16G195900, Misin16G210800, Misin16G211000, Misin16G213800, Misin16G217600, Misin17G074400, Misin17G196000, Misin17G215500, Misin17G219000, Misin17G228400, Misin18G265300, Misin19G223200, MisinT227200, MisinT320100, MisinT523900

Alternative NAD(P)H dehydrogenase activities (23):
Misin03G324600, Misin04G322900, Misin05G293200, Misin06G281200, Misin06G310700, Misin07G456800, Misin08G252700, Misin10G203000, Misin11G000300, Misin11G175100, Misin11G175200, Misin11G175300, Misin12G001000, Misin12G222700, Misin12G222800, Misin12G222900, Misin18G093000, Misin18G235800, Misin19G091500, Misin19G266800, MisinT051400, MisinT053400, MisinT183700

Cytochrome c reductase complex (29):
Misin01G039900, Misin01G439500, Misin02G025800, Misin02G429000, Misin03G061900, Misin03G348300, Misin04G076700, Misin04G395800, Misin05G036700, Misin05G258600, Misin05G383600, Misin06G239900, Misin06G387900, Misin07G268800, Misin07G373500, Misin08G147800, Misin08G157900, Misin09G012300, Misin09G032000, Misin10G031600, Misin11G058400, Misin12G062900, Misin13G150000, Misin15G070600, Misin16G205700,
Misin17G208200, Misin18G078200, Misin19G062200, MisinT525900

Cytochrome c (19):
Misin10G069900, Misin04G326500, Misin01G292200, Misin07G117100, Misin16G144000, Misin05G364200, Misin12G233600, Misin17G004400, Misin12G052000, MisinT002800, Misin04G143200, Misin12G233300, MisinT001700, Misin17G146100, MisinT587000, Misin04G326600, Misin08G127900, Misin12G109200, Misin17G039400

Cytochrome c oxidase complex (43):
Misin01G023500, Misin01G072700, Misin01G102700, Misin01G304000, Misin01G328200, Misin01G447500, Misin01G500400, Misin01G511400, Misin02G052400, Misin02G090200, Misin02G293500, Misin02G321200, Misin02G382300, Misin02G389900, Misin02G443200, Misin02G488600, Misin02G500000, Misin03G153700, Misin03G176300, Misin04G171900, Misin04G187500, Misin04G360600, Misin05G193400, Misin06G190800, Misin07G219700,
Misin07G406400, Misin08G045300, Misin08G196700, Misin08G308100, Misin13G193000, Misin14G126400, Misin15G135500, Misin16G073400, Misin16G256800, Misin17G034400, Misin17G236800, Misin17G237000, Misin17G260900, Misin18G033700, Misin19G030900, MisinT295300, MisinT495100, MisinT570500

ATP synthase complex (41):
Misin16G236000, Misin17G081100, MisinT330100, Misin06G224200, Misin08G115400, Misin13G027700, Misin08G109800, Misin04G292500, Misin07G463000, Misin05G212100, MisinT059600, Misin04G119400, Misin07G307600, Misin02G430800, Misin11G018400, Misin03G270100, Misin17G022800, Misin17G213600, Misin08G127800, Misin05G187500, Misin07G280600, Misin17G128500, Misin16G211100, Misin05G253700, Misin07G534700,
Misin07G116300, Misin04G375400, Misin03G107300, Misin13G139100, Misin04G368000, Misin03G346500, Misin16G004900, Misin16G068000, Misin06G179800, Misin08G259100, Misin17G232500, Misin05G195200, Misin01G438100, Misin17G073000, Misin09G136400, Misin06G232700

MapMan bin: Cellular respiration > oxidative phosphorylation
Identifier: 2.4
Parent bin: Cellular respiration
Child terms with annotated genes: Cellular respiration > oxidative phosphorylation > NADH dehydrogenase complex (72); Cellular respiration > oxidative phosphorylation > alternative NAD(P)H dehydrogenase activities (23); Cellular respiration > oxidative phosphorylation > cytochrome c reductase complex (29); Cellular respiration > oxidative phosphorylation > cytochrome c (19); Cellular respiration > oxidative phosphorylation > cytochrome c oxidase complex (43); Cellular respiration > oxidative phosphorylation > ATP synthase complex (41)
